Phospholipid metabolism in Oryza barthii

Class: Lipid metabolism. Proteins placed by automatic annotation (unreviewed entries).

Other members. Genes: OBART06G27190 (A0A0D3GKR3)
